Pathway: IgSF CAM signaling - Xiphophorus maculatus (southern platyfish) (part 1 of 2)
KEGG pathway xma04517
Organism: Xiphophorus maculatus (southern platyfish) (Eukaryotes > Animals > Fishes > other Teleostei)
The steps and any description are KEGG's general ones. This genome's genes are matched to them by orthology.

## Interactions and regulation (reference wiring, genes placed by orthology)
- nrcama/102235878 [NRCAM] binds nrcama/102235878 [NRCAM].
- nrcama/102235878 [NRCAM] activates the complex of nrp2a/102235215 [NRP2] + plxna1a group (plxna1a, plxna4, plxna2, plxna3, plxna1, 102218448 [PLXNA]), ank2b group (ank2b, ank2a, 102220395 [ANK3], 102237123 [ANK3]), ezrb/ezra and kcnq3.
- ank2b group binds sptbn4a group (sptbn4a, sptbn4, sptan1, sptbn2, 102219180 [SPTBN1_4_5], 102225927 [SPTBN1_4_5]).
- ezrb/ezra binds actb2/102218394 [ACTB_G1]/102236272 [ACTB_G1].
- f11r.1 binds f11r.1.
- f11r.1 activates afdna/102235553 [AF6], rapgef6/rapgef2b, the complex of 102227608 [PARD3]/102236989 [PARD3] + pard6b/pard6a/pard6gb + prkci and tjp1a/tjp1b/tjp2a.
- rapgef6/rapgef2b activates 102226994 [RAP1A]/102223832 [RAP1B].
- afdna/102235553 [AF6] activates 102226994 [RAP1A]/102223832 [RAP1B].
- nfasca/nfascb binds nrcama/102235878 [NRCAM].
- cntn1b/cntn1a/cntn2 binds nrcama/102235878 [NRCAM].
- gldn binds nrcama/102235878 [NRCAM].
- ntn5 binds dcc.
- dcc activates ptk2aa/102223109 [PTK2], nck1b, pak1 and plcg1/plcg2/102229810 [PLCG1].
- ptk2aa/102223109 [PTK2] activates fynb group (fynb, src, 102233390 [FYN], 102227098 [SRC]).
- fynb group activates rhoab group (rhoab, 102222710 [RHOA], 102229174 [RHOA], 102233685 [RHOA], 102234531 [RHOA]).
- plcg1/plcg2/102229810 [PLCG1] activates D-myo-Inositol 1,4,5-trisphosphate.
- pak1 activates cdc42l group (cdc42l, 102223132 [CDC42], 102225189 [CDC42], 102226130 [CDC42]) and 102216748 [RAC1] group (102216748 [RAC1], 102217008 [RAC1], 102217124 [RAC1], 102218748 [RAC1], 102226330 [RAC1]).
- nck1b activates cdc42l group and 102216748 [RAC1] group.
- ntn5 binds the complex of unc5b + dcc.
- The complex of unc5b + dcc activates ptpn11b/ptpn11a.
- src/102227098 [SRC] activates the complex of unc5b + dcc by phosphorylation.
- ptk2aa/102223109 [PTK2] activates the complex of unc5b + dcc by phosphorylation.
- itga5 group (itga5, itgb3a, itgb3b, 102234716 [ITGA5]) binds f11r.1.
- zmp:0000001082/itgb2 binds f11r.1.
- jam2b group (jam2b, jam2a, jam3b, jam3a) binds jam2b/jam2a.
- jam2b/jam2a activates the complex of 102227608 [PARD3]/102236989 [PARD3] + pard6b/pard6a/pard6gb + prkci and tjp1a/tjp1b/tjp2a.
- itga4/itgb1a binds jam2b/jam2a.
- jam2b group binds jam3b/jam3a.
- jam3b/jam3a activates the complex of 102227608 [PARD3]/102236989 [PARD3] + pard6b/pard6a/pard6gb + prkci and tjp1a/tjp1b/tjp2a.
- cxadr/vsig8b binds jam3b/jam3a.
- itgb2 group (itgb2, 102225401 [ITGAM], 102225668 [ITGAM], 102230682 [ITGAM]) binds jam3b/jam3a.
- l1cama/102218752 [L1CAM] binds l1cama/102218752 [L1CAM].
- l1cama/102218752 [L1CAM] activates kdr, fgfr1a/102225656 [FGFR1]/si:ch211-167j9.5, the complex of nrp1a/102225079 [NRP1] + plxna1a group, ank2b group, ezrb/ezra and map2.
- map2 binds tuba5 group (tuba5, tuba4a, tubb4b, tubb4bl, tubb5, 102217094 [TUBA], 102217235 [TUBA], 102217348 [TUBA], 102221968 [TUBA], 102223550 [TUBA], 102223804 [TUBA], 102223894 [TUBA], 102224061 [TUBA], 102224440 [TUBA], 102226394 [TUBA], 102234423 [TUBA], 106700148 [TUBA], 102217151 [TUBB], 102226042 [TUBB], 102226155 [TUBB], 102228617 [TUBB], 102230583 [TUBB], 102231664 [TUBB], 102236594 [TUBB], 102237703 [TUBB], 111610383 [TUBB]).
- cntn1b/cntn1a/cntn2 binds l1cama/102218752 [L1CAM].
- gldn binds nfasca/nfascb.
- nfasca/nfascb activates ank2b group and ezrb/ezra.
- slit1b/slit1a/slit2 binds robo1 group (robo1, robo2, 102221836 [ROBO1], 102218704 [ROBO2]).
- robo1 group activates arhgap4b group (arhgap4b, srgap3, srgap2, srgap1a, 102218680 [SRGAP], 102233094 [SRGAP]) and abl1.
- robo1 group inhibits akt2 group (akt2, akt1, akt3b, akt3a).
- abl1 inhibits ctnnb1/102234936 [CTNNB1] by phosphorylation.
- ctnnb1/102234936 [CTNNB1] binds cdh2/102235692 [CDH2].
- arhgap4b group inhibits cdc42l group and rhoab group.
- akt2 group inhibits gsk3ba by phosphorylation.
- gsk3ba inhibits ctnnb1/102234936 [CTNNB1] by phosphorylation.
- robo3 activates robo1 group.
- itgb2 binds jam3b/jam3a.
- itga5 group binds jam3b/jam3a.
- igsf5a/igsf5b binds igsf5a/igsf5b.
- igsf5a/igsf5b activates magi1b/102229610 [AIP3].
- jam3b/jam3a binds cxadr/vsig8b.
- cxadr/vsig8b activates tjp1a/tjp1b, mpdz/si:dkey-92j12.5, magi1b/102229610 [AIP3] and rapgef6.
- magi1b/102229610 [AIP3] activates 102226994 [RAP1A]/102223832 [RAP1B].
- rapgef6 activates 102226994 [RAP1A]/102223832 [RAP1B].
- cxadr/vsig8b binds cxadr/vsig8b.
- nrcama/102235878 [NRCAM] binds nfasca/nfascb.
- The complex of cntnap1 + cntn1b/cntn1a binds nfasca/nfascb.
- slit2 binds robo2/102218704 [ROBO2].
- robo2/102218704 [ROBO2] inhibits nck1b.
- robo2/102218704 [ROBO2] activates arhgap4b group.
- arhgap4b group inhibits the complex of myh11 group (myh11, myh10, 102223721 [MYH9s], 102224417 [MYH9s], 102225124 [MYH9s], 102230362 [MYH9s]) + myl12.1 group (myl12.1, myl12.2, myl9b, myl6, zgc:153867).
- nck1b activates the complex of waslb/wasla/si:dkey-197j19.6 + pak4 group (pak4, pak6, pak1, pak2b, pak5, 102223926 [PAK6], 102222129 [PAK2], 102230909 [PAK3]).
- The complex of waslb/wasla/si:dkey-197j19.6 + pak4 group activates actb2/102218394 [ACTB_G1]/102236272 [ACTB_G1].
- nphs1 activates nck1b.
- esama/esamb binds esama/esamb.
- esama/esamb activates magi1b/102229610 [AIP3].
- clmpb binds clmpb.
- clmpb activates tjp1a/tjp1b.
- cntn1b/cntn1a binds cntn1b/cntn1a.
- cntn1b/cntn1a activates epb41l3b group (epb41l3b, epb41l2, si:dkey-178k16.1, 102224345 [EPB41L1_2_3]) and fynb/102233390 [FYN].
- epb41l3b group binds sptan1/sptbn2.
- nfasca/nfascb binds cntn1b/cntn1a.
- l1cama/102218752 [L1CAM] binds cntn1b/cntn1a.
- nrcama/102235878 [NRCAM] binds cntn1b/cntn1a.
- ptprz1a/ptprz1b binds cntn1b/cntn1a.
- cntn2 binds cntn2.
- cntn2 activates epb41l3b group, kcna2 group (kcna2, kcna2b, kcna4, 102234059 [KCNA1], 102233803 [KCNA6]) and lyn.
- cntnap1 activates cntn1b/cntn1a.
- slit2 binds the complex of robo1/102221836 [ROBO1] + robo4.
- The complex of robo1/102221836 [ROBO1] + robo4 activates unc5b, cdc42l group, 102237725 [PXN] and git1.
- unc5b inhibits kdr.
- git1 inhibits arf6a/102229843 [ARF6].
- arf6a/102229843 [ARF6] activates 102216748 [RAC1] group.
- 102237725 [PXN] inhibits arf6a/102229843 [ARF6].
- cdc42l group activates baiap2a/102220610 [BAIAP2]/zgc:158689.
- baiap2a/102220610 [BAIAP2]/zgc:158689 indirectly activates actb2/102218394 [ACTB_G1]/102236272 [ACTB_G1].
- ptprd group (ptprd, ptprdb, ptprf, ptprsa, 102227210 [PTPRF], 102219293 [PTPRS]) binds ptprd group.
- ptprd group activates ppfia1 group (ppfia1, ppfia4, ppfia3, ppfia2, 102231898 [PPFIA]), the complex of caskin1 group (caskin1, caskin2, 102231283 [CASKIN], 102233692 [CASKIN]) + caska/102218580 [CASK] and triob/102222464 [TRIO].
- ppfia1 group activates erc1/102216858 [ERC1], rims1b/102236806 [RIMS1], git1 and grip1/102217456 [GRIP]/102221381 [GRIP].
- triob/102222464 [TRIO] activates rhoab group and 102216748 [RAC1] group.
- lrfn5b/lrfn5a binds ptprd group.
- lrrc4ba/lrrc4bb binds ptprd group.
- lrrc4ca/102221345 [LRRC4C] binds ptprf/102227210 [PTPRF].
- ncam3 group (ncam3, ncam1b, ncam1a, ncam2) binds cntn2.
- l1cama/102218752 [L1CAM] binds cntn2.
- nrcama/102235878 [NRCAM] binds cntn2.
- appa/102232862 [APP] binds cntn2.
- ptprz1a/ptprz1b binds cntn2.
- cntnap2b/cntnap2a activates cntn2.
- nphs1 binds nphs1 and kirrel1a group (kirrel1a, kirrel3b, kirrel2, kirrel1b).
- kirrel1a group activates cd2ap, tjp1a/tjp1b, nck1b/nck2a, the complex of 102227608 [PARD3]/102236989 [PARD3] + pard6b/pard6a/pard6gb + prkci and caska/102218580 [CASK].
- nck1b/nck2a indirectly activates waslb/wasla/si:dkey-197j19.6.
- waslb/wasla/si:dkey-197j19.6 indirectly activates arpc5b group (arpc5b, arpc4l, arpc4, arpc3, arpc1a, arpc1b, actr3b, actr2, arpc2, 102221449 [ARPC5], zgc:86896, 102223384 [ACTR3], 102224211 [ACTR3], zgc:101810).
- arpc5b group activates actb2/102218394 [ACTB_G1]/102236272 [ACTB_G1].
- tjp1a/tjp1b indirectly activates magi1b/102229610 [AIP3].
- magi1b/102229610 [AIP3] activates actb2/102218394 [ACTB_G1]/102236272 [ACTB_G1].
- cd2ap indirectly activates nphs2.
- nphs2 activates actb2/102218394 [ACTB_G1]/102236272 [ACTB_G1].
- nphs1 activates cd2ap, tjp1a/tjp1b, nck1b/nck2a and the complex of 102227608 [PARD3]/102236989 [PARD3] + pard6b/pard6a/pard6gb + prkci.
- kirrel1a group binds nphs1 and kirrel1a group.
- ntrk3b/102229432 [NTRK3] binds ptprsa/102219293 [PTPRS].
- ptprsa/102219293 [PTPRS] activates ctnnb1/102234936 [CTNNB1] by dephosphorylation.
- ctnnb1/102234936 [CTNNB1] binds 102227130 [CDH1] group (102227130 [CDH1], 102227391 [CDH1], 102227779 [CDH1], si:busm1-71b9.3, 102235778 [CDH1], 111606709 [CDH1], 111606710 [CDH1]).
- lrrtm4 group (lrrtm4, lrrtm4l2, lrrtm4l1, 102233750 [LRRTM4]) binds ptprsa/102219293 [PTPRS].
- slitrk1/slitrk6/slitrk2 binds ptprsa/102219293 [PTPRS].
- il1rapl1a/il1rapl2/102234441 [IL1RAPL] binds ptprd/ptprdb.
- ptprd/ptprdb activates mtss2b group (mtss2b, mtss1, mtss1la, 102228141 [MTSS1]).
- il1rap binds ptprd/ptprdb.
- nlgn2a group (nlgn2a, nlgn3a, nlgn4xa, nlgn2b, nlgn1, 102221468 [NLGN], 102223918 [NLGN]) binds ptprd/ptprdb.
- mpz binds mpz.
- mpz activates pmp22a/pmp22b and mbp/102237303 [MBP]/102237423 [MBP].
- 102222710 [RHOA] group (rhoab, 102222710 [RHOA], 102229174 [RHOA], 102233685 [RHOA], 102234531 [RHOA], 102216748 [RAC1], 102217008 [RAC1], 102217124 [RAC1], 102218748 [RAC1], 102226330 [RAC1]) indirectly activates ptk2aa/102223109 [PTK2], bcar1, 102237725 [PXN] and mylka group (mylka, mylk5, mylk4b, 102217469 [MYLK], 102222571 [MYLK]).
- 102222710 [RHOA] group activates msna group (msna, ezrb, ezra, 102236553 [MSN], 102227279 [RDX], 102229357 [RDX]) and actn4/actn1.
- actn4/actn1 binds actb2/102218394 [ACTB_G1]/102236272 [ACTB_G1].
- msna group binds actb2/102218394 [ACTB_G1]/102236272 [ACTB_G1].
- prkcab group (prkcab, prkcaa, prkcbb, prkcg, 102228928 [PRKCB]) indirectly activates mapk14a group (mapk14a, mapk13, mapk11, mapk14b, mapk12a, 102223422 [P38], zgc:171775), mapk8b group (mapk8b, mapk10, mapk8a, mapk9) and mapk1/mapk3.
- slitrk1 group (slitrk1, slitrk3a, slitrk2, 102227071 [SLITRK3]) binds ptprd/ptprdb.
- nectin3a group (nectin3a, nectin3b, nectin1b, nectin1a, nectin4b, nectin4a) binds nectin1b/nectin1a.
- nectin1b/nectin1a activates afdna/102235553 [AF6].
- afdna/102235553 [AF6] activates lmo7a/102217534 [LMO7], ssx2ipa/102220858 [SSX2IP]/si:ch211-286b5.4, actn4/actn1, sorbs1, vcl/102222474 [VCL] and cdc42l group.
- ssx2ipa/102220858 [SSX2IP]/si:ch211-286b5.4 activates actb2/102218394 [ACTB_G1]/102236272 [ACTB_G1].
- lmo7a/102217534 [LMO7] activates actb2/102218394 [ACTB_G1]/102236272 [ACTB_G1].
- actn4/actn1 activates actb2/102218394 [ACTB_G1]/102236272 [ACTB_G1].
- cdc42l group indirectly activates iqgap1.
- 102226994 [RAP1A]/102223832 [RAP1B] indirectly activates iqgap1.
- sorbs1 activates actb2/102218394 [ACTB_G1]/102236272 [ACTB_G1].
- vcl/102222474 [VCL] activates actb2/102218394 [ACTB_G1]/102236272 [ACTB_G1].
- si:ch1073-15f19.2 binds nectin1b/nectin1a.
- nectin3b group (nectin3a, nectin3b, pvrl2l, 102231310 [NECTIN2]) binds pvrl2l/102231310 [NECTIN2].
- pvrl2l/102231310 [NECTIN2] activates afdna/102235553 [AF6].
- 111608063 [TIGIT] binds pvrl2l/102231310 [NECTIN2].
- cd226 binds pvrl2l/102231310 [NECTIN2].
- nectin1b group (nectin3a, nectin3b, nectin1b, nectin1a, pvrl2l, nectin4b, nectin4a, 102231310 [NECTIN2]) binds nectin3a/nectin3b.
- nectin3a/nectin3b activates afdna/102235553 [AF6].
- 111608063 [TIGIT] binds nectin3a/nectin3b.
- nectin1a group (nectin1b, nectin1a, nectin4b, nectin4a) binds nectin4b/nectin4a.
- nectin4b/nectin4a activates afdna/102235553 [AF6].
- cadm4 group (cadm4, cadm3, nectin1b, nectin1a, 111608123 [CADM4]) binds cadm3.
- cadm3 activates caska/102218580 [CASK], mpp3a group (mpp3a, mpp7a, pals2b, pals2a, 102224276 [MPP3], 102229025 [MPP3]) and epb41l3b group.
- mpp3a group indirectly activates actb2/102218394 [ACTB_G1]/102236272 [ACTB_G1].
- caska/102218580 [CASK] indirectly activates actb2/102218394 [ACTB_G1]/102236272 [ACTB_G1].
- epb41l3b group indirectly activates actb2/102218394 [ACTB_G1]/102236272 [ACTB_G1].
- si:cabz01074946.1 group (si:cabz01074946.1, 102223413 [CD84], 106699935 [CD84], 111608736 [CD84]) binds si:cabz01074946.1 group.
- si:cabz01074946.1 group activates 102224596 [SH2D1A]/106699774 [SH2D1A], si:ch73-264p11.1, ptpn6/ptpn11b/ptpn11a, inpp5d and csk/102219024 [CSK].
- 102224596 [SH2D1A]/106699774 [SH2D1A] activates lck group (fynb, lck, blk, 102233390 [FYN]).
- lck group activates prkcq and inpp5d by phosphorylation.
- inpp5d indirectly activates dok1b/dok1a/dok2.
- dok1b/dok1a/dok2 indirectly activates rasa1.
- si:ch73-264p11.1 activates fynb/102233390 [FYN].
- fynb/102233390 [FYN] activates plcg1/plcg2/102229810 [PLCG1] by phosphorylation.
- plcg1/plcg2/102229810 [PLCG1] indirectly activates Calcium cation.
- plcg1/plcg2/102229810 [PLCG1] indirectly activates mapk1/mapk3.
- slamf7 binds slamf7.
- slamf7 activates 102224596 [SH2D1A]/106699774 [SH2D1A], si:ch73-264p11.1, ptpn6/ptpn11b/ptpn11a, inpp5d and csk/102219024 [CSK].
- pvrl2l/102231310 [NECTIN2] binds cd226.
- cd226 activates the complex of zmp:0000001082/itgb2 + fynb/102233390 [FYN] and grb2b.
- grb2b activates lcp2a/lcp2b.
- grb2b indirectly activates pik3r2 group (pik3r2, pik3r1, pik3r3b, pik3cb, pik3cd, 102233436 [PIK3R1_2_3], 102235425 [PIK3R1_2_3], 102236577 [PIK3R1_2_3], 102218230 [PIK3CA_B_D], 102225882 [PIK3CA_B_D], 102226157 [PIK3CA_B_D]).
- pik3r2 group indirectly activates akt2 group.
- akt2 group inhibits foxo1a/102237615 [FOXO1] by phosphorylation.
- lcp2a/lcp2b indirectly activates vav1 group (vav1, vav2, vav3a, 102229675 [VAV]).
- vav1 group indirectly activates plcg1/plcg2/102229810 [PLCG1].
- 111607689 [CD28] activates pik3r2 group and grb2b.
- pik3r2 group indirectly activates pdpk1b.
- pdpk1b indirectly activates akt2 group.
- nectin3b group binds 111608063 [TIGIT].
- 111608063 [TIGIT] activates grb2b.
- grb2b activates inpp5d.
- inpp5d indirectly inhibits map2k1/map2k2a, pik3r2 group and traf6.
- nectin1b/nectin1a binds si:ch1073-15f19.2.
- si:ch1073-15f19.2 activates grb2b.

## Genes
- 102217469: myosin light chain kinase 2, skeletal/cardiac muscle-like isoform X2 [K00907; EC 2.7.11.18]
- mylka (102221101): myosin light chain kinase, smooth muscle isoform X1 [K00907; EC 2.7.11.18]
- 102222571: myosin light chain kinase, smooth muscle-like [K00907; EC 2.7.11.18]
- mylk5 (102231025): myosin light chain kinase, smooth muscle-like [K00907; EC 2.7.11.18]
- mylk4b (102231065): myosin light chain kinase family member 4 isoform X1 [K00907; EC 2.7.11.18]
- 102218230: phosphatidylinositol 4,5-bisphosphate 3-kinase catalytic subunit alpha isoform-like [K00922; EC 2.7.1.153]
- 102225882: phosphatidylinositol 4,5-bisphosphate 3-kinase catalytic subunit alpha isoform [K00922; EC 2.7.1.153]
- 102226157: phosphatidylinositol 4,5-bisphosphate 3-kinase catalytic subunit alpha isoform-like [K00922; EC 2.7.1.153]
- pik3cb (102230257): phosphatidylinositol 4,5-bisphosphate 3-kinase catalytic subunit beta isoform [K00922; EC 2.7.1.153]
- pik3cd (102231707): phosphatidylinositol 4,5-bisphosphate 3-kinase catalytic subunit delta isoform isoform X1 [K00922; EC 2.7.1.153]
- plcg1 (102217766): 1-phosphatidylinositol 4,5-bisphosphate phosphodiesterase gamma-1 [K01116; EC 3.1.4.11]
- 102229810: 1-phosphatidylinositol 4,5-bisphosphate phosphodiesterase gamma-1-like [K01116; EC 3.1.4.11]
- ctnnb1 (102233058): catenin beta-1 [K02105]
- 102234936: catenin beta-1-like [K02105]
- pik3r2 (102216436): phosphatidylinositol 3-kinase regulatory subunit gamma isoform X1 [K02649]
- pik3r1 (102216923): phosphatidylinositol 3-kinase regulatory subunit alpha isoform X1 [K02649]
- pik3r3b (102226265): phosphatidylinositol 3-kinase regulatory subunit gamma isoform X2 [K02649]
- 102233436: phosphatidylinositol 3-kinase regulatory subunit gamma-like isoform X1 [K02649]
- 102235425: phosphatidylinositol 3-kinase regulatory subunit alpha-like isoform X1 [K02649]
- 102236577: phosphatidylinositol 3-kinase regulatory subunit gamma-like isoform X1 [K02649]
- prkcab (102227289): protein kinase C alpha type isoform X1 [K02677; EC 2.7.11.13]
- prkcaa (102228309): protein kinase C alpha type isoform X2 [K02677; EC 2.7.11.13]
- gsk3ba (102224919): glycogen synthase kinase-3 beta isoform X2 [K03083; EC 2.7.11.26]
- inpp5d (102221920): phosphatidylinositol 3,4,5-trisphosphate 5-phosphatase 1 [K03084; EC 3.1.3.86]
- traf6 (102220826): TNF receptor-associated factor 6 [K03175; EC 2.3.2.27]
- fga (102226529): LOW QUALITY PROTEIN: fibrinogen alpha chain [K03903]
- fgb (102224268): fibrinogen beta chain [K03904]
- fgg (102237975): fibrinogen gamma chain [K03905]
- 102227608: partitioning defective 3 homolog isoform X1 [K04237]
- 102236989: partitioning defective 3 homolog isoform X1 [K04237]
- rasa1 (102236247): Ras GTPase-activating protein 1 [K04352]
- 102226994: ras-related protein Rap-1A [K04353]
- 102225656: fibroblast growth factor receptor 1-A-like [K04362; EC 2.7.10.1]
- fgfr1a (102231629): fibroblast growth factor receptor 1-A isoform X1 [K04362; EC 2.7.10.1]
- si:ch211-167j9.5 (111611934): tyrosine kinase receptor Cad96Ca-like [K04362; EC 2.7.10.1]
- grb2b (102231736): growth factor receptor-bound protein 2 [K04364]
- map2k1 (102217036): dual specificity mitogen-activated protein kinase kinase 1 [K04368; EC 2.7.12.2]
- map2k2a (102225775): dual specificity mitogen-activated protein kinase kinase 2 [K04369; EC 2.7.12.2]
- mapk1 (102235941): mitogen-activated protein kinase 1 [K04371; EC 2.7.11.24]
- mapk3 (102237032): mitogen-activated protein kinase 1-like [K04371; EC 2.7.11.24]
- 102216748: ras-related C3 botulinum toxin substrate 1-like [K04392]
- 102217008: ras-related C3 botulinum toxin substrate 1-like [K04392]
- 102217124: ras-related C3 botulinum toxin substrate 1-like [K04392]
- 102218748: ras-related C3 botulinum toxin substrate 1-like [K04392]
- 102226330: ras-related C3 botulinum toxin substrate 1 [K04392]
- 102223132: cell division control protein 42 homolog [K04393]
- 102225189: cell division control protein 42 homolog isoform X1 [K04393]
- 102226130: cell division control protein 42 homolog [K04393]
- cdc42l (102236058): cell division control protein 42 homolog [K04393]
- pak1 (102217297): serine/threonine-protein kinase PAK 1 [K04409; EC 2.7.11.1]
- 102222129: serine/threonine-protein kinase PAK 2-like [K04410; EC 2.7.11.1]
- pak2b (102229449): serine/threonine-protein kinase PAK 2 [K04410; EC 2.7.11.1]
- mapk8b (102221148): mitogen-activated protein kinase 8 isoform X1 [K04440; EC 2.7.11.24]
- mapk10 (102226476): mitogen-activated protein kinase 10 isoform X1 [K04440; EC 2.7.11.24]
- mapk8a (102234094): mitogen-activated protein kinase 8-like isoform X3 [K04440; EC 2.7.11.24]
- mapk9 (102237237): mitogen-activated protein kinase 9-like isoform X1 [K04440; EC 2.7.11.24]
- mapk14a (102218102): mitogen-activated protein kinase 14A-like [K04441; EC 2.7.11.24]
- 102223422: mitogen-activated protein kinase 12-like [K04441; EC 2.7.11.24]
- mapk13 (102223477): mitogen-activated protein kinase 13-like [K04441; EC 2.7.11.24]
- mapk11 (102223674): mitogen-activated protein kinase 11-like [K04441; EC 2.7.11.24]
- mapk14b (102231047): mitogen-activated protein kinase 14A isoform X1 [K04441; EC 2.7.11.24]
- zgc:171775 (102233752): mitogen-activated protein kinase 12-like [K04441; EC 2.7.11.24]
- mapk12a (102233918): mitogen-activated protein kinase 12-like [K04441; EC 2.7.11.24]
- akt2 (102224082): RAC-beta serine/threonine-protein kinase [K04456; EC 2.7.11.1]
- akt1 (102225808): RAC-alpha serine/threonine-protein kinase [K04456; EC 2.7.11.1]
- akt3b (102232504): RAC-gamma serine/threonine-protein kinase [K04456; EC 2.7.11.1]
- akt3a (102237954): RAC-gamma serine/threonine-protein kinase [K04456; EC 2.7.11.1]
- 102222710: transforming protein RhoA [K04513]
- rhoab (102225527): rho-related GTP-binding protein RhoA-B-like [K04513]
- 102229174: rho-related GTP-binding protein RhoA-D [K04513]
- 102233685: transforming protein RhoA-like [K04513]
- 102234531: rho-related GTP-binding protein RhoA-C [K04513]
- appa (102232739): amyloid-beta A4 protein isoform X1 [K04520]
- 102232862: amyloid-beta A4 protein-like isoform X2 [K04520]
- il1rap (102222389): interleukin-1 receptor accessory protein isoform X1 [K04723]
- 102234059: potassium voltage-gated channel subfamily A member 1-like [K04874]
- kcna2 (102217218): potassium voltage-gated channel Shaker-related subfamily A member 2 [K04875]
- kcna2b (102231961): potassium voltage-gated channel Shaker-related subfamily A member 2 [K04875]
- kcna4 (102227532): potassium voltage-gated channel Shaker-related subfamily A member 4 [K04877]
- 102233803: shaker-related potassium channel tsha2-like [K04879]
- kcnq3 (102232599): potassium voltage-gated channel KQT-like subfamily member 3 [K04928]
- kdr (102225837): vascular endothelial growth factor receptor 2 isoform X1 [K05098; EC 2.7.10.1]
- ntrk3b (102221231): NT-3 growth factor receptor isoform X2 [K05101; EC 2.7.10.1]
- 102229432: NT-3 growth factor receptor-like [K05101; EC 2.7.10.1]
- il1rapl1a (102218350): interleukin-1 receptor accessory protein-like 1-B isoform X1 [K05170]
- il1rapl2 (102222637): X-linked interleukin-1 receptor accessory protein-like 2 isoform X4 [K05170]
- 102234441: interleukin-1 receptor accessory protein-like 1 isoform X1 [K05170]
- baiap2a (102220073): brain-specific angiogenesis inhibitor 1-associated protein 2-like isoform X1 [K05627]
- 102220610: brain-specific angiogenesis inhibitor 1-associated protein 2 isoform X1 [K05627]
- zgc:158689 (102222936): brain-specific angiogenesis inhibitor 1-associated protein 2-like [K05627]
- 102229610: atrophin-1 interacting protein 3 (BAI1-associated protein 1) [K05631]
